FAD biosynthesis in Neopipo cinnamomea

Class: Cofactor biosynthesis. Proteins placed by automatic annotation (unreviewed entries).

Sub-pathway: FAD from FMN
Step 1 of 1: FAD synthase (EC 2.7.7.2). Genes: Flad1 (NEOCIN_R12266, A0A7K4R8C3)
  FMN + ATP + H(+) = FAD + diphosphate [RHEA:17237]
